# Starch and sucrose metabolism - Paenibacillus tritici
KEGG pathway ptri00500
Organism: Paenibacillus tritici (Prokaryotes > Bacteria > Bacilli > Paenibacillus)
Derived from the reference map by orthology, which does not show that the pathway is active here.
Class: Metabolism > Carbohydrate metabolism

## Glycogen biosynthesis, glucose-1P => glycogen/starch (module M00854, complete in this genome)
1) D-Glucose 1-phosphate => UDP-glucose. UTP + D-Glucose 1-phosphate <=> Diphosphate + UDP-glucose (R00289, EC 2.7.7.9). Catalysed by UTP--glucose-1-phosphate uridylyltransferase: galU (KDC22_04835), galU (KDC22_30125).
2) UDP-glucose => Amylose. Reaction R00292. No gene is listed for this step.
3) From the substrate of step 1: D-Glucose 1-phosphate => ADP-glucose. ATP + D-Glucose 1-phosphate <=> Diphosphate + ADP-glucose (R00948, EC 2.7.7.27). Catalysed by glucose-1-phosphate adenylyltransferase: KDC22_02905, glgD (KDC22_02910), KDC22_18365.
4) ADP-glucose => Amylose. ADP-glucose + Amylose <=> ADP + Amylose (R02421, EC 2.4.1.21). Catalysed by starch synthase: glgA (KDC22_18355).
5) Amylose <=> Starch (R02110, EC 2.4.1.18). Catalysed by 1,4-alpha-glucan branching enzyme: glgB (KDC22_18360).

## Glycogen degradation, glycogen => glucose-6P (module M00855, partly present)
1) Starch => D-Glucose 1-phosphate. Starch + Orthophosphate <=> Amylose + D-Glucose 1-phosphate (R02111, EC 2.4.1.1). Catalysed by glycogen phosphorylase: KDC22_02915, glgP (KDC22_04240); pullulanase: pulA (KDC22_01820), pulA (KDC22_08600).
2) D-Glucose 1-phosphate <=> D-Glucose 6-phosphate (R08639, EC 5.4.2.2). Catalysed by phosphoglucomutase: KDC22_30640.

## Further reactions
D-Glucose 1-phosphate => CDP-glucose. CTP + D-Glucose 1-phosphate <=> Diphosphate + CDP-glucose (R00956, EC 2.7.7.33). Catalysed by glucose-1-phosphate cytidylyltransferase: rfbF (KDC22_30075).
D-Glucose => D-Glucose 6-phosphate. ATP + D-Glucose <=> ADP + D-Glucose 6-phosphate (R00299, EC 2.7.1.2). Catalysed by glucokinase: KDC22_00840, KDC22_15455, KDC22_16580.
alpha,alpha-Trehalose => D-Glucose + beta-D-Glucose 1-phosphate. alpha,alpha-Trehalose + Orthophosphate <=> D-Glucose + beta-D-Glucose 1-phosphate (R02727, EC 2.4.1.64). Catalysed by alpha,alpha-trehalose phosphorylase: pgmB (KDC22_31510).
beta-D-Glucose 1-phosphate <=> D-Glucose 6-phosphate (R11310, EC 5.4.2.6). Catalysed by beta-phosphoglucomutase: pgmB (KDC22_09385), pgmB (KDC22_21935), pgmB (KDC22_25990), pgmB.
D-Glucose 6-phosphate <=> D-Fructose 6-phosphate (R00771, EC 5.3.1.9). Catalysed by glucose-6-phosphate isomerase: KDC22_06155.
alpha,alpha'-Trehalose 6-phosphate => D-Glucose + D-Glucose 6-phosphate. H2O + alpha,alpha'-Trehalose 6-phosphate <=> D-Glucose + D-Glucose 6-phosphate (R00837, EC 3.2.1.93). Catalysed by trehalose-6-phosphate hydrolase: treC (KDC22_22745).
alpha,alpha-Trehalose => alpha,alpha'-Trehalose 6-phosphate. alpha,alpha-Trehalose + Protein N(pi)-phospho-L-histidine <=> alpha,alpha'-Trehalose 6-phosphate + Protein histidine (R02780, EC 2.7.1.201). Catalysed by sugar PTS system EIIA component: KDC22_15380; trehalose PTS system EIIBC or EIIBCA component: treP (KDC22_22740).
Cellobiose => D-Glucose. Cellobiose + H2O <=> 2 D-Glucose (R00306, EC 3.2.1.21). Catalysed by beta-glucosidase: KDC22_01235, KDC22_07740, KDC22_07875, KDC22_08495, KDC22_22690, KDC22_24055, bglX (KDC22_24065), bglX (KDC22_26660), KDC22_28955.
Cellobiose => D-Glucose 1-phosphate + D-Glucose. Cellobiose + Orthophosphate <=> D-Glucose 1-phosphate + D-Glucose (R00952, EC 2.4.1.20). Catalysed by cellobiose phosphorylase: KDC22_13155, KDC22_25530, KDC22_28845.
6-Phospho-beta-D-glucosyl-(1,4)-D-glucose => D-Glucose 6-phosphate + D-Glucose. 6-Phospho-beta-D-glucosyl-(1,4)-D-glucose + H2O <=> D-Glucose + D-Glucose 6-phosphate (R00839, EC 3.2.1.86). Catalysed by 6-phospho-beta-glucosidase: KDC22_01285, KDC22_05285, KDC22_24260; 6-phospho-beta-glucosidase: ascB (KDC22_01990), KDC22_14875, KDC22_22910, KDC22_27980, ascB (KDC22_32590).
Cellulose => Cellodextrin. Cellulose + H2O <=> Cellulose + Cellodextrin (R11307, EC 3.2.1.4). Catalysed by endoglucanase: KDC22_12875, KDC22_19875, KDC22_23230, KDC22_23410, KDC22_25670, KDC22_32015.
Cellodextrin => Cellobiose + D-Glucose. Cellodextrin + (n-2) H2O <=> (n-2) D-Glucose + Cellobiose (R02887, EC 3.2.1.21). Catalysed by beta-glucosidase: KDC22_01235, KDC22_07740, KDC22_07875, KDC22_08495, KDC22_22690, KDC22_24055, bglX, KDC22_28955.
Cellodextrin <=> Cellobiose (R11308, EC 3.2.1.4). Catalysed by endoglucanase: KDC22_12875, KDC22_19875, KDC22_23230, KDC22_23410, KDC22_25670, KDC22_32015.
Starch <=> Dextrin + Maltose (R02112, EC 3.2.1.1, 3.2.1.133). Catalysed by alpha-amylase: KDC22_31330; cyclomaltodextrinase / maltogenic alpha-amylase / neopullulanase: KDC22_09395, KDC22_18345, KDC22_25565, KDC22_27780.
Maltose => D-Glucose. Maltose + H2O <=> 2 D-Glucose (R00028, EC 3.2.1.20). Catalysed by alpha-glucosidase: KDC22_02565.
Maltose => D-Glucose + beta-D-Glucose 1-phosphate. Maltose + Orthophosphate <=> D-Glucose + beta-D-Glucose 1-phosphate (R01555, EC 2.4.1.8). Catalysed by maltose phosphorylase: KDC22_09380, KDC22_21945.
Maltose => Maltose 6'-phosphate. Protein N(pi)-phospho-L-histidine + Maltose <=> Protein histidine + Maltose 6'-phosphate (R04111, EC 2.7.1.208). Catalysed by sugar PTS system EIIA component: KDC22_15380.
Dextrin => D-Glucose. Dextrin + H2O <=> D-Glucose + Dextrin (R01791, EC 3.2.1.10). Catalysed by oligo-1,6-glucosidase: KDC22_09375, KDC22_27025.
Cyclomaltodextrin => Maltodextrin. Cyclomaltodextrin + H2O <=> Maltodextrin (R03122, EC 3.2.1.54). Catalysed by cyclomaltodextrinase / maltogenic alpha-amylase / neopullulanase: KDC22_09395, KDC22_18345, KDC22_25565, KDC22_27780.
Maltodextrin => Maltose. Maltodextrin + H2O <=> Maltose (R11262, EC 3.2.1.1, 3.2.1.133). Catalysed by alpha-amylase: KDC22_31330; cyclomaltodextrinase / maltogenic alpha-amylase / neopullulanase: KDC22_09395, KDC22_18345, KDC22_25565, KDC22_27780.
Sucrose => D-Glucose + D-Fructose. Sucrose + H2O <=> D-Fructose + D-Glucose (R00801, EC 3.2.1.10, 3.2.1.20, 3.2.1.26). Catalysed by oligo-1,6-glucosidase: KDC22_09375, KDC22_27025; alpha-glucosidase: KDC22_02565; beta-fructofuranosidase: KDC22_17025, KDC22_26050, KDC22_28520.
D-Fructose => D-Fructose 6-phosphate. ATP + D-Fructose <=> ADP + D-Fructose 6-phosphate (R00760, EC 2.7.1.4). Catalysed by fructokinase: KDC22_08935, KDC22_23310, KDC22_23530.
Sucrose => Sucrose 6-phosphate. Sucrose + Protein N(pi)-phospho-L-histidine <=> Sucrose 6-phosphate + Protein histidine (R00811, EC 2.7.1.211). Catalysed by sucrose PTS system EIIBCA or EIIBC component: KDC22_19930.
Sucrose 6-phosphate => D-Fructose + D-Glucose 6-phosphate. Sucrose 6-phosphate + H2O <=> D-Fructose + D-Glucose 6-phosphate (R03921, EC 3.2.1.26). Catalysed by beta-fructofuranosidase: KDC22_17025, KDC22_26050, KDC22_28520.
Dextran <=> Isomaltose (R11309, EC 3.2.1.11). Catalysed by dextranase: KDC22_06910.
Isomaltose => D-Glucose. Isomaltose + H2O <=> alpha-D-Glucose + D-Glucose (R01718, EC 3.2.1.10). Catalysed by oligo-1,6-glucosidase: KDC22_09375, KDC22_27025.
beta-D-Glucoside => D-Glucose. beta-D-Glucoside + H2O <=> D-Glucose + ROH (R03527, EC 3.2.1.21). Catalysed by beta-glucosidase: KDC22_01235, KDC22_07740, KDC22_07875, KDC22_08495, KDC22_22690, KDC22_24055, bglX, KDC22_28955.

## Other genes on the map
KDC22_09065: cellobiose phosphorylase
KDC22_12185: RICIN domain-containing protein

## Modules complete in this genome
Glycogen biosynthesis, glucose-1P => glycogen/starch (M00854)
